Pathway: Oxidative phosphorylation - Candidatus Koribacter versatilis
KEGG pathway aba00190
Organism: Candidatus Koribacter versatilis (Prokaryotes > Bacteria > Acidobacteriota > Korobacter)
Derived from the reference map by orthology, which does not show that the pathway is active here.
Class: Metabolism > Energy metabolism

Reactions:
Succinate + Quinone => Fumarate + Hydroquinone. Quinone + Succinate <=> Hydroquinone + Fumarate (R02164, EC 1.3.5.1). Catalysed by succinate dehydrogenase flavoprotein subunit: Acid345_2571, Acid345_1384; succinate dehydrogenase iron-sulfur subunit: Acid345_1385, Acid345_2572; succinate dehydrogenase cytochrome b subunit: Acid345_2570.
Ubiquinone + NADH + H+ => Ubiquinol + NAD+. Ubiquinone + NADH + H+ + 4 H+ <=> Ubiquinol + NAD+ + 4 H+ (R11945, EC 7.1.1.2). Catalysed by NADH-quinone oxidoreductase subunit A: Acid345_1287, Acid345_1315; NADH-quinone oxidoreductase subunit B: Acid345_3358, Acid345_2252; NADH-quinone oxidoreductase subunit C: Acid345_1288, Acid345_1314; NADH-quinone oxidoreductase subunit D: Acid345_1289, Acid345_1313; NADH-quinone oxidoreductase subunit E: Acid345_1312; NADH-quinone oxidoreductase subunit F: Acid345_1311; NADH-quinone oxidoreductase subunit G: Acid345_1309; NADH-quinone oxidoreductase subunit H: Acid345_1308, Acid345_1290; NADH-quinone oxidoreductase subunit I: Acid345_1845, Acid345_1291; NADH-quinone oxidoreductase subunit J: Acid345_1292, Acid345_1307; NADH-quinone oxidoreductase subunit K: Acid345_1306, Acid345_1293; NADH-quinone oxidoreductase subunit L: Acid345_1305, Acid345_1294; NADH-quinone oxidoreductase subunit M: Acid345_1304, Acid345_1295; NADH-quinone oxidoreductase subunit N: Acid345_1303, Acid345_1296.

Other genes on the map:
Acid345_2526: NADH dehydrogenase [K03885; EC 1.6.5.9]
Acid345_2218: protoheme IX farnesyltransferase [K02257; EC 2.5.1.141]
Acid345_2993: Caa(3)-type oxidase, subunit IV [K02277; EC 7.1.1.9]
Acid345_0441: hypothetical protein [K02277; EC 7.1.1.9]
Acid345_0439: cytochrome c oxidase subunit III [K02276; EC 7.1.1.9]
Acid345_0440: cytochrome c oxidase subunit III [K02276; EC 7.1.1.9]
Acid345_2994: cytochrome c oxidase, subunit III [K02276; EC 7.1.1.9]
Acid345_2023: Heme/copper-type cytochrome/quinol oxidase subunit 3-like protein [K02276; EC 7.1.1.9]
Acid345_2995: Cytochrome-c oxidase [K02274; EC 7.1.1.9]
Acid345_0438: Cytochrome-c oxidase [K02274; EC 7.1.1.9]
Acid345_0437: cytochrome c oxidase, subunit II [K02275; EC 7.1.1.9]
Acid345_2996: cytochrome c oxidase, subunit II [K02275; EC 7.1.1.9]
Acid345_0884: cytochrome c oxidase, subunit II [K02275; EC 7.1.1.9]
Acid345_0340: cytochrome oxidase assembly [K02259; EC 1.17.99.9]
Acid345_3252: cytochrome bd quinol oxidase subunit 1 apoprotein [K00425; EC 7.1.1.7]
Acid345_3251: cytochrome bd quinol oxidase subunit 2 apoprotein [K00426; EC 7.1.1.7]
Acid345_3829: cytochrome c, class I [K08738]
Acid345_4334: ATP synthase F1 subcomplex alpha subunit [K02111; EC 7.1.2.2, 7.2.2.1]
Acid345_4332: ATP synthase F1 subcomplex beta subunit [K02112; EC 7.1.2.2, 7.2.2.1]
Acid345_4333: ATP synthase F1 subcomplex gamma subunit [K02115]
Acid345_4335: ATP synthase F1 subcomplex delta subunit [K02113]
Acid345_4331: ATP synthase F1 subcomplex epsilon subunit [K02114]
Acid345_1299: ATP synthase F0 subcomplex A subunit [K02108]
Acid345_4336: H+-transporting two-sector ATPase, B/B' subunit [K02109]
Acid345_4337: H+-transporting two-sector ATPase, B/B' subunit [K02109]
Acid345_1300: ATP synthase F0 subcomplex C subunit [K02110]
Acid345_3968: Inorganic diphosphatase [K01507; EC 3.6.1.1]
Acid345_1035: Polyphosphate kinase [K00937; EC 2.7.4.1]
Acid345_4075: protein of unknown function DUF344 [K22468; EC 2.7.4.34]

Modules complete in this genome:
NADH:quinone oxidoreductase, prokaryotes (M00144)
Cytochrome c oxidase, prokaryotes (M00155)
F-type ATPase, prokaryotes and chloroplasts (M00157)
